EMBL GEMs Beggiatoa alba B18LD: Glutamate metabolism
Organism: Beggiatoa alba B18LD
5 reactions and 7 genes.
The model file names no subsystems; reactions are grouped by the subsystem or pathway that their identifiers have in BiGG, VMH, KEGG or MetaCyc, so a group may be only a fragment of its pathway.

1. Glutamine synthetase (GLNS), EC 6.3.1.2
   ATP + L-Glutamate + Ammonium → ADP + L-Glutamine + H+ + Phosphate  (cytosol)
   Genes: WP_002683530.1 or WP_002691353.1

2. Glutaminase (GLUN), EC 6.3.5.5
   L-Glutamine + H2O → L-Glutamate + Ammonium  (cytosol)
   Genes: WP_002690291.1

3. Glutamate Decarboxylase (GLUDC), EC 4.1.1.15
   L-Glutamate + H+ → 4-Aminobutanoate + CO2  (cytosol)
   Genes: WP_002683307.1

4. Glutamate dehydrogenase  NAD (GLUDxi), EC 1.4.1.4
   L-Glutamate + H2O + NAD+ → 2-Oxoglutarate + H+ + NADH + Ammonium  (cytosol)
   Genes: WP_002682557.1

5. Glutamate synthase (NADPH) (GLUSy), EC 1.4.1.13
   2-Oxoglutarate + L-Glutamine + H+ + NADPH → 2 L-Glutamate + NADP+  (cytosol)
   Genes: WP_002690108.1 and WP_085938419.1

Genes: WP_002683530.1, WP_002691353.1, WP_002683307.1, WP_002682557.1, WP_002690291.1, WP_002690108.1, WP_085938419.1